Pathway: Lipoic acid metabolism - Chelonia mydas (green sea turtle)
KEGG pathway cmy00785
Organism: Chelonia mydas (green sea turtle) (Eukaryotes > Animals > Reptiles > Testudines)
Projected from a reference pathway through KEGG orthologs, so not all of it need apply to this organism.
Class: Metabolism > Metabolism of cofactors and vitamins

Pyruvate oxidation, pyruvate => acetyl-CoA (module M00307, complete in this genome):
1. Pyruvate + Thiamin diphosphate => 2-(alpha-Hydroxyethyl)thiamine diphosphate. Pyruvate + Thiamin diphosphate <=> 2-(alpha-Hydroxyethyl)thiamine diphosphate + CO2 (R00014, EC 1.2.4.1). Catalysed by pyruvate dehydrogenase E1 component subunit alpha: PDHA1 (102943157); pyruvate dehydrogenase E1 component subunit beta: PDHB (102934941).
2. 2-(alpha-Hydroxyethyl)thiamine diphosphate + Enzyme N6-(lipoyl)lysine <=> [Dihydrolipoyllysine-residue acetyltransferase] S-acetyldihydrolipoyllysine + Thiamin diphosphate (R03270, EC 1.2.4.1). Catalysed by pyruvate dehydrogenase E1 component subunit alpha: PDHA1; pyruvate dehydrogenase E1 component subunit beta: PDHB.
3. [Dihydrolipoyllysine-residue acetyltransferase] S-acetyldihydrolipoyllysine => Acetyl-CoA + Enzyme N6-(dihydrolipoyl)lysine. Acetyl-CoA + Enzyme N6-(dihydrolipoyl)lysine <=> CoA + [Dihydrolipoyllysine-residue acetyltransferase] S-acetyldihydrolipoyllysine (R02569, EC 2.3.1.12). Catalysed by pyruvate dehydrogenase E2 component (dihydrolipoyllysine-residue acetyltransferase): DLAT (102947754).
- Alternative to steps 1-3: Pyruvate => Acetyl-CoA. Pyruvate + CoA + NAD+ <=> Acetyl-CoA + CO2 + NADH + H+ (R00209, EC 1.2.1.104). Catalysed by pyruvate dehydrogenase E1 component subunit alpha: PDHA1; pyruvate dehydrogenase E1 component subunit beta: PDHB; dihydrolipoyl dehydrogenase: DLD (102929843); pyruvate dehydrogenase E2 component (dihydrolipoyllysine-residue acetyltransferase): DLAT.
4. Enzyme N6-(dihydrolipoyl)lysine <=> Enzyme N6-(lipoyl)lysine. Enzyme N6-(dihydrolipoyl)lysine + NAD+ <=> Enzyme N6-(lipoyl)lysine + NADH + H+ (R07618, EC 1.8.1.4). Catalysed by dihydrolipoyl dehydrogenase: DLD.

Glycine cleavage system (module M00621, complete in this genome):
1. Glycine + Lipoylprotein <=> [Protein]-S8-aminomethyldihydrolipoyllysine + CO2 (R03425, EC 1.4.4.2). Catalysed by glycine cleavage system P protein (glycine dehydrogenase): GLDC (102934487).
2. [Protein]-S8-aminomethyldihydrolipoyllysine + Tetrahydrofolate <=> Dihydrolipoylprotein + 5,10-Methylenetetrahydrofolate + Ammonia (R04125, EC 2.1.2.10). Catalysed by glycine cleavage system T protein (aminomethyltransferase): AMT (102934727).
3. Dihydrolipoylprotein <=> Lipoylprotein. Dihydrolipoylprotein + NAD+ <=> Lipoylprotein + NADH + H+ (R03815, EC 1.8.1.4). Catalysed by dihydrolipoyl dehydrogenase: DLD.
4. From the substrate of step 2: Glycine + Tetrahydrofolate => Ammonia + 5,10-Methylenetetrahydrofolate. Glycine + Tetrahydrofolate + NAD+ <=> 5,10-Methylenetetrahydrofolate + Ammonia + CO2 + NADH + H+ (R01221, EC 1.4.1.27). Catalysed by glycine cleavage system P protein (glycine dehydrogenase): GLDC; dihydrolipoyl dehydrogenase: DLD; glycine cleavage system T protein (aminomethyltransferase): AMT; glycine cleavage system H protein: GCSH (102940954).

Lipoic acid biosynthesis, animals and bacteria, octanoyl-ACP => dihydrolipoyl-H => dihydrolipoyl-E2 (module M00883, complete in this genome):
1. Octanoyl-[acp] => [Glycine cleavage system H]-N6-octanoyl-L-lysine. Octanoyl-[acp] + Glycine cleavage system H <=> [Glycine cleavage system H]-N6-octanoyl-L-lysine + Acyl-carrier protein (R12428, EC 2.3.1.181). Catalysed by lipoyl(octanoyl) transferase 2: LIPT2 (114021398).
2. [Glycine cleavage system H]-N6-octanoyl-L-lysine => Dihydrolipoylprotein. [Glycine cleavage system H]-N6-octanoyl-L-lysine + [Fe-S] cluster scaffold protein carrying a [4Fe-4S]2+ cluster + 2 S-Adenosyl-L-methionine + 2 Reduced [2Fe-2S] ferredoxin + 8 H+ <=> Dihydrolipoylprotein + [Fe-S] cluster scaffold protein + 2 Hydrogen sulfide + 4 Fe2+ + 2 L-Methionine + 2 5'-Deoxyadenosine + 2 Oxidized [2Fe-2S] ferredoxin (R12424, EC 2.8.1.8). Catalysed by lipoyl synthase: LIAS (102940249).
3. Dihydrolipoylprotein => Enzyme N6-(dihydrolipoyl)lysine. Dihydrolipoylprotein + Lipoyl-carrier protein E2 <=> Glycine cleavage system H + Enzyme N6-(dihydrolipoyl)lysine (R12432, EC 2.3.1.204). Catalysed by lipoyltransferase 1: LIPT1 (102942109).

Lipoic acid biosynthesis, plants and bacteria, octanoyl-ACP => dihydrolipoyl-E2/H (module M00881, partly present):
1. Octanoyl-[acp] => [Lipoyl-carrier protein E2]-N6-octanoyl-L-lysine. Octanoyl-[acp] + Lipoyl-carrier protein E2 <=> [Lipoyl-carrier protein E2]-N6-octanoyl-L-lysine + Acyl-carrier protein (R12427, EC 2.3.1.181). Catalysed by lipoyltransferase 1: LIPT1.
2. [Lipoyl-carrier protein E2]-N6-octanoyl-L-lysine => Enzyme N6-(dihydrolipoyl)lysine. [Lipoyl-carrier protein E2]-N6-octanoyl-L-lysine + [Fe-S] cluster scaffold protein carrying a [4Fe-4S]2+ cluster + 2 S-Adenosyl-L-methionine + 2 Reduced [2Fe-2S] ferredoxin + 8 H+ <=> Enzyme N6-(dihydrolipoyl)lysine + [Fe-S] cluster scaffold protein + 2 Hydrogen sulfide + 4 Fe2+ + 2 L-Methionine + 2 5'-Deoxyadenosine + 2 Oxidized [2Fe-2S] ferredoxin (R12423, EC 2.8.1.8). Catalysed by lipoyl synthase: LIAS.
3. From the substrate of step 1: Octanoyl-[acp] => [Glycine cleavage system H]-N6-octanoyl-L-lysine. Reaction R12428 (LIPT2), as in step 1 of module M00883.
4. [Glycine cleavage system H]-N6-octanoyl-L-lysine => Dihydrolipoylprotein. Reaction R12424 (LIAS), as in step 2 of module M00883.

Further reactions:
- Links Enzyme N6-(dihydrolipoyl)lysine + 2-Methylpropanoyl-CoA and [Dihydrolipoyllysine-residue (2-methylpropanoyl)transferase] S-(2-methylpropanoyl)dihydrolipoyllysine. 2-Methylpropanoyl-CoA + Enzyme N6-(dihydrolipoyl)lysine <=> CoA + [Dihydrolipoyllysine-residue (2-methylpropanoyl)transferase] S-(2-methylpropanoyl)dihydrolipoyllysine (R02662, EC 2.3.1.168). Catalysed by 2-oxoisovalerate dehydrogenase E2 component (dihydrolipoyl transacylase): DBT (102930136).
- Links Enzyme N6-(dihydrolipoyl)lysine + (S)-2-Methylbutanoyl-CoA and [Dihydrolipoyllysine-residue (2-methylpropanoyl)transferase] S-(2-methylbutanoyl)dihydrolipoyllysine. (S)-2-Methylbutanoyl-CoA + Enzyme N6-(dihydrolipoyl)lysine <=> CoA + [Dihydrolipoyllysine-residue (2-methylpropanoyl)transferase] S-(2-methylbutanoyl)dihydrolipoyllysine (R03174, EC 2.3.1.168). Catalysed by 2-oxoisovalerate dehydrogenase E2 component (dihydrolipoyl transacylase): DBT.
- Links Enzyme N6-(dihydrolipoyl)lysine + 3-Methylbutanoyl-CoA and [Dihydrolipoyllysine-residue (2-methylpropanoyl)transferase] S-(3-methylbutanoyl)dihydrolipoyllysine. 3-Methylbutanoyl-CoA + Enzyme N6-(dihydrolipoyl)lysine <=> CoA + [Dihydrolipoyllysine-residue (2-methylpropanoyl)transferase] S-(3-methylbutanoyl)dihydrolipoyllysine (R04097, EC 2.3.1.168). Catalysed by 2-oxoisovalerate dehydrogenase E2 component (dihydrolipoyl transacylase): DBT.
- 2-Oxoglutarate + Thiamin diphosphate => 3-Carboxy-1-hydroxypropyl-ThPP. 2-Oxoglutarate + Thiamin diphosphate <=> 3-Carboxy-1-hydroxypropyl-ThPP + CO2 (R00621, EC 1.2.4.2). Catalysed by 2-oxoglutarate dehydrogenase E1 component: OGDH (102934203), OGDHL (102935103).
- 3-Carboxy-1-hydroxypropyl-ThPP + Enzyme N6-(lipoyl)lysine <=> [Dihydrolipoyllysine-residue succinyltransferase] S-succinyldihydrolipoyllysine + Thiamin diphosphate (R03316, EC 1.2.4.2). Catalysed by 2-oxoglutarate dehydrogenase E1 component: OGDH, OGDHL.
- Links Thiamin diphosphate + 3-Methyl-2-oxobutanoic acid and 2-Methyl-1-hydroxypropyl-ThPP. 3-Methyl-2-oxobutanoic acid + Thiamin diphosphate <=> 2-Methyl-1-hydroxypropyl-ThPP + CO2 (R07599, EC 1.2.4.4). Catalysed by 2-oxoisovalerate dehydrogenase E1 component subunit alpha: BCKDHA (102933976); 2-oxoisovalerate dehydrogenase E1 component subunit beta: BCKDHB (102938690).
- Links 2-Methyl-1-hydroxypropyl-ThPP + Enzyme N6-(lipoyl)lysine and Thiamin diphosphate + [Dihydrolipoyllysine-residue (2-methylpropanoyl)transferase] S-(2-methylpropanoyl)dihydrolipoyllysine. 2-Methyl-1-hydroxypropyl-ThPP + Enzyme N6-(lipoyl)lysine <=> [Dihydrolipoyllysine-residue (2-methylpropanoyl)transferase] S-(2-methylpropanoyl)dihydrolipoyllysine + Thiamin diphosphate (R07600, EC 1.2.4.4). Catalysed by 2-oxoisovalerate dehydrogenase E1 component subunit alpha: BCKDHA; 2-oxoisovalerate dehydrogenase E1 component subunit beta: BCKDHB.
- Links Thiamin diphosphate + 4-Methyl-2-oxopentanoate and 3-Methyl-1-hydroxybutyl-ThPP. 4-Methyl-2-oxopentanoate + Thiamin diphosphate <=> 3-Methyl-1-hydroxybutyl-ThPP + CO2 (R07601, EC 1.2.4.4). Catalysed by 2-oxoisovalerate dehydrogenase E1 component subunit alpha: BCKDHA; 2-oxoisovalerate dehydrogenase E1 component subunit beta: BCKDHB.
- Links 3-Methyl-1-hydroxybutyl-ThPP + Enzyme N6-(lipoyl)lysine and Thiamin diphosphate + [Dihydrolipoyllysine-residue (2-methylpropanoyl)transferase] S-(3-methylbutanoyl)dihydrolipoyllysine. 3-Methyl-1-hydroxybutyl-ThPP + Enzyme N6-(lipoyl)lysine <=> [Dihydrolipoyllysine-residue (2-methylpropanoyl)transferase] S-(3-methylbutanoyl)dihydrolipoyllysine + Thiamin diphosphate (R07602, EC 1.2.4.4). Catalysed by 2-oxoisovalerate dehydrogenase E1 component subunit alpha: BCKDHA; 2-oxoisovalerate dehydrogenase E1 component subunit beta: BCKDHB.
- Links Thiamin diphosphate + (S)-3-Methyl-2-oxopentanoic acid and 2-Methyl-1-hydroxybutyl-ThPP. (S)-3-Methyl-2-oxopentanoic acid + Thiamin diphosphate <=> 2-Methyl-1-hydroxybutyl-ThPP + CO2 (R07603, EC 1.2.4.4). Catalysed by 2-oxoisovalerate dehydrogenase E1 component subunit alpha: BCKDHA; 2-oxoisovalerate dehydrogenase E1 component subunit beta: BCKDHB.
- Links 2-Methyl-1-hydroxybutyl-ThPP + Enzyme N6-(lipoyl)lysine and Thiamin diphosphate + [Dihydrolipoyllysine-residue (2-methylpropanoyl)transferase] S-(2-methylbutanoyl)dihydrolipoyllysine. 2-Methyl-1-hydroxybutyl-ThPP + Enzyme N6-(lipoyl)lysine <=> [Dihydrolipoyllysine-residue (2-methylpropanoyl)transferase] S-(2-methylbutanoyl)dihydrolipoyllysine + Thiamin diphosphate (R07604, EC 1.2.4.4). Catalysed by 2-oxoisovalerate dehydrogenase E1 component subunit alpha: BCKDHA; 2-oxoisovalerate dehydrogenase E1 component subunit beta: BCKDHB.
- Thiamin diphosphate + 2-Oxoadipate => 4-Carboxy-1-hydroxybutyryl-ThPP. 2-Oxoadipate + Thiamin diphosphate <=> 4-Carboxy-1-hydroxybutyryl-ThPP + CO2 (R13166, EC 1.2.4.-). Catalysed by 2-oxoadipate dehydrogenase E1 component: DHTKD1 (102945253).
- 4-Carboxy-1-hydroxybutyryl-ThPP + Enzyme N6-(lipoyl)lysine <=> [Dihydrolipoyllysine-residue succinyltransferase] S-glutaryldihydrolipoyllysine + Thiamin diphosphate (R13167, EC 1.2.4.-). Catalysed by 2-oxoadipate dehydrogenase E1 component: DHTKD1.
- [Dihydrolipoyllysine-residue succinyltransferase] S-glutaryldihydrolipoyllysine => Enzyme N6-(dihydrolipoyl)lysine + Glutaryl-CoA. Glutaryl-CoA + Enzyme N6-(dihydrolipoyl)lysine <=> CoA + [Dihydrolipoyllysine-residue succinyltransferase] S-glutaryldihydrolipoyllysine (R02571, EC 2.3.1.61). Catalysed by 2-oxoglutarate dehydrogenase E2 component (dihydrolipoamide succinyltransferase): DLST (102942024).
- [Dihydrolipoyllysine-residue succinyltransferase] S-succinyldihydrolipoyllysine => Succinyl-CoA + Enzyme N6-(dihydrolipoyl)lysine. Succinyl-CoA + Enzyme N6-(dihydrolipoyl)lysine <=> CoA + [Dihydrolipoyllysine-residue succinyltransferase] S-succinyldihydrolipoyllysine (R02570, EC 2.3.1.61). Catalysed by 2-oxoglutarate dehydrogenase E2 component (dihydrolipoamide succinyltransferase): DLST.
- Lipoyl-AMP => Enzyme N6-(lipoyl)lysine. Lipoyl-AMP + Lipoyl-carrier protein E2 <=> Enzyme N6-(lipoyl)lysine + AMP (R12450). Catalysed by lipoyltransferase 1: LIPT1.

Modules complete in this genome:
- Glycine cleavage system (M00621)
- Pyruvate oxidation, pyruvate => acetyl-CoA (M00307)
- Lipoic acid biosynthesis, eukaryotes, octanoyl-ACP => dihydrolipoyl-H (M00882)
- Lipoic acid biosynthesis, animals and bacteria, octanoyl-ACP => dihydrolipoyl-H => dihydrolipoyl-E2 (M00883)
